A KEGG organism pathway
Organism: Prunus avium (sweet cherry) (Eukaryotes > Plants > Eudicots > Rose family)
Genes are placed on KEGG's reference pathway by orthology. The organism may not use every step.

[Reactions]
* Phosphatidate => 1,2-Diacyl-sn-glycerol. Phosphatidate + H2O <=> 1,2-Diacyl-sn-glycerol + Orthophosphate (R02239, EC 3.1.3.4). Catalysed by phosphatidate phosphatase LPIN: 110761959, PAH1 (110771388); diacylglycerol diphosphate phosphatase / phosphatidate phosphatase: 110747003, 110765373, 110765482, 110774404.
* 1,2-Diacyl-sn-glycerol => Phosphatidate. ATP + 1,2-Diacyl-sn-glycerol <=> ADP + Phosphatidate (R02240, EC 2.7.1.107). Catalysed by diacylglycerol kinase (ATP): 110754890, 110754925, DGK1 (110762289), DGK2 (110762542), 110770157, 110772201, 110774119.
* Phosphatidylcholine => Choline phosphate + 1,2-Diacyl-sn-glycerol. Phosphatidylcholine + H2O <=> 1,2-Diacyl-sn-glycerol + Choline phosphate (R01312, EC 3.1.4.3). Catalysed by phospholipase C: 110752694.
* Phosphatidylcholine => 1-Acyl-sn-glycero-3-phosphocholine. Phosphatidylcholine + H2O <=> 1-Acyl-sn-glycero-3-phosphocholine + Fatty acid (R01315, EC 3.1.1.4). Catalysed by TAG lipase / steryl ester hydrolase / phospholipase A2 / LPA acyltransferase: SDP1 (110770245).
* 1-Acyl-sn-glycero-3-phosphocholine => Phosphatidylcholine. Acyl-CoA + 1-Acyl-sn-glycero-3-phosphocholine <=> CoA + Phosphatidylcholine (R01318, EC 2.3.1.23). Catalysed by lysophospholipid acyltransferase: 110753288.
* sn-Glycerol 3-phosphate <=> Glycerone phosphate. sn-Glycerol 3-phosphate + NAD+ <=> Glycerone phosphate + NADH + H+ (R00842, EC 1.1.1.8). Catalysed by glycerol-3-phosphate dehydrogenase (NAD+): 110748311, GPDHP (110755824), 110756140, GLY1 (110768920), GPDHC1 (110773137).
* 1-Acyl-sn-glycerol 3-phosphate => Phosphatidate. Phosphatidate + CoA <=> 1-Acyl-sn-glycerol 3-phosphate + Acyl-CoA (R02241, EC 2.3.1.51). Catalysed by 1-acyl-sn-glycerol-3-phosphate acyltransferase: ATS2 (110756811); lysocardiolipin and lysophospholipid acyltransferase: LPAT4 (110762611), LPAT5 (110768354); lysophospholipid acyltransferase: 110753288; lysophosphatidic acid acyltransferase / lysophosphatidylinositol acyltransferase: 110760256, 110760298, LPAT2 (110771484); TAG lipase / steryl ester hydrolase / phospholipase A2 / LPA acyltransferase: SDP1.
* sn-Glycerol 3-phosphate <=> Glycerone phosphate. sn-Glycerol 3-phosphate + FAD <=> Glycerone phosphate + FADH2 (R00848, EC 1.1.5.3). Catalysed by glycerol-3-phosphate dehydrogenase: SDP6 (110773684).
* sn-Glycerol 3-phosphate => 1-Acyl-sn-glycerol 3-phosphate. sn-Glycerol 3-phosphate + Acyl-CoA <=> 1-Acyl-sn-glycerol 3-phosphate + CoA (R00851, EC 2.3.1.15). Catalysed by glycerol-3-phosphate O-acyltransferase: ATS1 (110758064); glycerol-3-phosphate O-acyltransferase 3/4: GPAT9 (110753971); glycerol-3-phosphate acyltransferase: 110744707, 110753157, GPAT1 (110754883), GPAT3 (110755686), 110756586, GPAT6 (110769311).
* CDP-glycerol => sn-Glycerol 3-phosphate. CDP-glycerol + H2O <=> CMP + sn-Glycerol 3-phosphate (R00855, EC 3.6.1.16). Catalysed by manganese-dependent ADP-ribose/CDP-alcohol diphosphatase: 110745894.
* Acyl-CoA + sn-Glycerol 3-phosphate => 2-Acyl-sn-glycerol 3-phosphate. sn-Glycerol 3-phosphate + Acyl-CoA <=> 2-Acyl-sn-glycerol 3-phosphate + CoA (R06872, EC 2.3.1.198). Catalysed by glycerol-3-phosphate acyltransferase: 110744707, 110753157, GPAT1, GPAT3, 110756586, GPAT6.
* Phosphatidylethanolamine => Ethanolamine phosphate + 1,2-Diacyl-sn-glycerol. Phosphatidylethanolamine + H2O <=> 1,2-Diacyl-sn-glycerol + Ethanolamine phosphate (R02052, EC 3.1.4.3). Catalysed by phospholipase C: 110752694.
* Phosphatidylethanolamine => 1-Acyl-sn-glycero-3-phosphoethanolamine. Phosphatidylethanolamine + H2O <=> 1-Acyl-sn-glycero-3-phosphoethanolamine + Fatty acid (R02053, EC 3.1.1.4). Catalysed by TAG lipase / steryl ester hydrolase / phospholipase A2 / LPA acyltransferase: SDP1.
* 1-Acyl-sn-glycero-3-phosphoethanolamine => Phosphatidylethanolamine. Phosphatidylethanolamine + CoA <=> 1-Acyl-sn-glycero-3-phosphoethanolamine + Acyl-CoA (R04480, EC 2.3.1.23). Catalysed by lysophospholipid acyltransferase: 110753288.
* Phosphatidylglycerol => 1,2-Diacyl-sn-glycerol + 1,2-Diacyl-sn-glycerol. Phosphatidylglycerol + H2O <=> 1,2-Diacyl-sn-glycerol + sn-Glycerol 3-phosphate (R02027, EC 3.1.4.3). Catalysed by phospholipase C: 110752694.
* Monolysocardiolipin => Cardiolipin. Acyl-CoA + Monolysocardiolipin <=> CoA + Cardiolipin (R09037, EC 2.3.1.-). Catalysed by lysocardiolipin and lysophospholipid acyltransferase: LPAT4, LPAT5.
* 1-Acylglycerophosphoinositol => 1-Phosphatidyl-D-myo-inositol. Acyl-CoA + 1-Acylglycerophosphoinositol <=> CoA + 1-Phosphatidyl-D-myo-inositol (R09034, EC 2.3.1.-). Catalysed by lysocardiolipin and lysophospholipid acyltransferase: LPAT4, LPAT5; lysophospholipid acyltransferase: 110753288; lysophosphatidic acid acyltransferase / lysophosphatidylinositol acyltransferase: 110760256, 110760298, LPAT2.
* 1-Acyl-sn-glycero-3-phosphoserine => Phosphatidylserine. Acyl-CoA + 1-Acyl-sn-glycero-3-phosphoserine <=> CoA + Phosphatidylserine (R09035, EC 2.3.1.-). Catalysed by lysophospholipid acyltransferase: 110753288.
* 1-Acyl-sn-glycero-3-phosphoglycerol => Phosphatidylglycerol. Acyl-CoA + 1-Acyl-sn-glycero-3-phosphoglycerol <=> CoA + Phosphatidylglycerol (R09036, EC 2.3.1.-). Catalysed by lysocardiolipin and lysophospholipid acyltransferase: LPAT4, LPAT5; lysophospholipid acyltransferase: 110753288.

This pathway is Glycerophospholipid metabolism - Prunus avium (sweet cherry).
KEGG pathway pavi00564
Class: Metabolism > Lipid metabolism

[Modules complete in this genome]
* Phosphatidylethanolamine (PE) biosynthesis, ethanolamine => PE (M00092)
